Glutathione biosynthesis in Tuber aestivum

Class: Sulfur metabolism. Proteins placed by automatic annotation (unreviewed entries).

Sub-pathway: glutathione from L-cysteine and L-glutamate
Step 1 of 2: glutamate--cysteine ligase (EC 6.3.2.2). Genes: GSTUAT00001854001 (A0A292Q3U9)
  L-cysteine + L-glutamate + ATP = gamma-L-glutamyl-L-cysteine + ADP + phosphate + H(+) [RHEA:13285]
Step 2 of 2: glutathione synthase (EC 6.3.2.3). Genes: GSTUAT00008103001 (A0A292PMH7)
  gamma-L-glutamyl-L-cysteine + glycine + ATP = glutathione + ADP + phosphate + H(+) [RHEA:13557]

Not placed at a step:
Other members. Genes: GSTUAT00006166001 (A0A292PQC7)
